Beta-ketoadipate pathway in Novosphingobium aromaticivorans DSM 12444

Class: Aromatic compound metabolism. Proteins placed by automatic annotation (unreviewed entries).

Sub-pathway: 5-oxo-4,5-dihydro-2-furylacetate from catechol
Step 1 of 3: catechol 1,2-dioxygenase (EC 1.13.11.1). Genes: Saro_3830 (A4XFH8)
  catechol + O2 = cis,cis-muconate + 2 H(+) [RHEA:23852]
Step 3 of 3: muconolactone Delta-isomerase (EC 5.3.3.4). Genes: Saro_3829 (A4XFH7)
  (S)-muconolactone = (4,5-dihydro-5-oxofuran-2-yl)-acetate [RHEA:12348]
